Organism: Manihot esculenta
Source: MapMan bin assignment (MapMan store resource 540)

Plastidial phosphoglucose isomerase (2):
- LOC110606596 (glucose-6-phosphate isomerase 1, chloroplastic)
- LOC110608533 (glucose-6-phosphate isomerase 1, chloroplastic)

Plastidial phosphoglucomutase (2):
- LOC110600404 (phosphoglucomutase, chloroplastic)
- LOC110618188 (phosphoglucomutase, chloroplastic)

ADP-glucose pyrophosphorylase complex (6):
- LOC110600907 (glucose-1-phosphate adenylyltransferase large subunit 3, chloroplastic/amyloplastic)
- LOC110611966 (glucose-1-phosphate adenylyltransferase large subunit 3, chloroplastic/amyloplastic)
- LOC110621177 (glucose-1-phosphate adenylyltransferase large subunit 1)
- LOC110626256 (glucose-1-phosphate adenylyltransferase large subunit 1)
- LOC110627453 (glucose-1-phosphate adenylyltransferase small subunit 2, chloroplastic)
- LOC110629533 (glucose-1-phosphate adenylyltransferase small subunit 2, chloroplastic)

Synthase activities (9):
LOC110609003 LOC110603572 LOC110601941 LOC110620717 LOC110609621 LOC110627580 LOC110601811 manes.s044400 manes.02g046900

Branching enzyme (4):
LOC110611636, LOC110614985, LOC110621058, manes.09g059400

ISA1-ISA2 isoamylase-type debranching complex (2):
LOC110615721 LOC110616648

MapMan bin: Carbohydrate metabolism > starch metabolism > biosynthesis
Identifier: 3.2.2
Parent bin: Carbohydrate metabolism > starch metabolism
Child terms with annotated genes: Carbohydrate metabolism > starch metabolism > biosynthesis > plastidial phosphoglucose isomerase (2); Carbohydrate metabolism > starch metabolism > biosynthesis > plastidial phosphoglucomutase (2); Carbohydrate metabolism > starch metabolism > biosynthesis > ADP-glucose pyrophosphorylase complex (6); Carbohydrate metabolism > starch metabolism > biosynthesis > starch synthase activities (9); Carbohydrate metabolism > starch metabolism > biosynthesis > starch branching enzyme (4); Carbohydrate metabolism > starch metabolism > biosynthesis > ISA1-ISA2 isoamylase-type starch debranching complex (2)
